# Protein modification > glycosylation > N-linked glycosylation > oligosaccharyl transferase (OST) complex > component DGL1

Organism: Amborella trichopoda
Source: MapMan bin assignment (PLAZA 5.0)

Genes assigned to this bin (1):
- ATR0733G160

Identifier: 18.1.1.5.5
Parent bin: Protein modification > glycosylation > N-linked glycosylation > oligosaccharyl transferase (OST) complex
